Organism: Colletotrichum shisoi. Proteins placed by automatic annotation (unreviewed entries).

Sub-pathway: riboflavin from 2-hydroxy-3-oxobutyl phosphate and 5-amino-6-(D-ribitylamino)uracil
Step 1 of 2: 6,7-dimethyl-8-ribityllumazine synthase (EC 2.5.1.78). Genes: CSHISOI_00718 (A0A5Q4C6T0)
  (2S)-2-hydroxy-3-oxobutyl phosphate + 5-amino-6-(D-ribitylamino)uracil = 6,7-dimethyl-8-(1-D-ribityl)lumazine + phosphate + 2 H2O + H(+) [RHEA:26152]

Pathway: riboflavin biosynthesis (cofactor biosynthesis) in Colletotrichum shisoi.
